Triacylglycerol biosynthesis in Fusarium denticulatum

Class: Glycerolipid metabolism. Proteins placed by automatic annotation (unreviewed entries).

Member: diacylglycerol O-acyltransferase (EC 2.3.1.20). Genes: FDENT_12286 (A0A8H5WKY3)
  an acyl-CoA + a 1,2-diacyl-sn-glycerol = a triacyl-sn-glycerol + CoA [RHEA:10868]
